Pathway: Carbon fixation in photosynthetic organisms - Pseudomonas quebecensis
KEGG pathway pqe00710
Organism: Pseudomonas quebecensis (Prokaryotes > Bacteria > other Gammaproteobacteria > Pseudomonas)
Projected from a reference pathway through KEGG orthologs, so not all of it need apply to this organism.
Only part of this genome's gene assignments is listed here.
Class: Metabolism > Energy metabolism

Reductive pentose phosphate cycle (Calvin cycle) (module M00165, partly present):
Step 1: CO2 + D-Ribulose 1,5-bisphosphate => 3-Phospho-D-glycerate. Reaction R00024.
Step 2: 3-Phospho-D-glycerate => 3-Phospho-D-glyceroyl phosphate. ATP + 3-Phospho-D-glycerate <=> ADP + 3-Phospho-D-glyceroyl phosphate (R01512, EC 2.7.2.3). Catalysed by phosphoglycerate kinase: OSC50_00740.
Step 3: 3-Phospho-D-glyceroyl phosphate => D-Glyceraldehyde 3-phosphate. Reaction R01061 or R01063.
Step 4: D-Glyceraldehyde 3-phosphate <=> Glycerone phosphate (R01015, EC 5.3.1.1). Catalysed by triosephosphate isomerase (TIM): tpiA (OSC50_02930).
Step 5: D-Glyceraldehyde 3-phosphate + Glycerone phosphate => D-Fructose 1,6-bisphosphate. D-Fructose 1,6-bisphosphate <=> Glycerone phosphate + D-Glyceraldehyde 3-phosphate (R01068, EC 4.1.2.13). Catalysed by fructose-bisphosphate aldolase, class II: fba (OSC50_00755).
Step 6: D-Fructose 1,6-bisphosphate => D-Fructose 6-phosphate. Reaction R00762.
Step 7: D-Fructose 6-phosphate + D-Glyceraldehyde 3-phosphate <=> D-Erythrose 4-phosphate + D-Xylulose 5-phosphate (R01067, EC 2.2.1.1). Catalysed by transketolase: tkt (OSC50_00730), tkt (OSC50_10135).
Step 8: D-Erythrose 4-phosphate + Glycerone phosphate => Sedoheptulose 1,7-bisphosphate. Sedoheptulose 1,7-bisphosphate <=> Glycerone phosphate + D-Erythrose 4-phosphate (R01829, EC 4.1.2.13). Catalysed by fructose-bisphosphate aldolase, class II: fba.
Step 9: From the product of step 7: D-Erythrose 4-phosphate + D-Fructose 6-phosphate => Sedoheptulose 7-phosphate + D-Glyceraldehyde 3-phosphate. Sedoheptulose 7-phosphate + D-Glyceraldehyde 3-phosphate <=> D-Erythrose 4-phosphate + D-Fructose 6-phosphate (R08575, EC 2.2.1.2). Catalysed by transaldolase: tal (OSC50_16655).
Step 10: From the product of step 8: Sedoheptulose 1,7-bisphosphate => Sedoheptulose 7-phosphate. Reaction R01845.
Step 11: Sedoheptulose 7-phosphate + D-Glyceraldehyde 3-phosphate <=> D-Ribose 5-phosphate + D-Xylulose 5-phosphate (R01641, EC 2.2.1.1). Catalysed by transketolase: tkt.
Step 12: D-Ribose 5-phosphate <=> D-Ribulose 5-phosphate (R01056, EC 5.3.1.6). Catalysed by ribose 5-phosphate isomerase A: rpiA (OSC50_00115).
Step 13: From the product of step 11: D-Xylulose 5-phosphate => D-Ribulose 5-phosphate. D-Ribulose 5-phosphate <=> D-Xylulose 5-phosphate (R01529, EC 5.1.3.1). Catalysed by ribulose-phosphate 3-epimerase: rpe (OSC50_01520).
Step 14: D-Ribulose 5-phosphate => D-Ribulose 1,5-bisphosphate. Reaction R01523.

C4-dicarboxylic acid cycle, phosphoenolpyruvate carboxykinase type (module M00170, partly present):
Step 1: Phosphoenolpyruvate => Oxaloacetate. Orthophosphate + Oxaloacetate <=> H2O + Phosphoenolpyruvate + CO2 (R00345, EC 4.1.1.31). Catalysed by phosphoenolpyruvate carboxylase: ppc (OSC50_18215).
Step 2: Oxaloacetate <=> L-Aspartate. Reaction R00355.
Step 3: L-Aspartate <=> Oxaloacetate. Reaction R00355.
Step 4: Oxaloacetate => Phosphoenolpyruvate. ATP + Oxaloacetate <=> ADP + Phosphoenolpyruvate + CO2 (R00341, EC 4.1.1.49). Catalysed by phosphoenolpyruvate carboxykinase (ATP): OSC50_23420.
